Aminoacyl-tRNA biosynthesis - Dialister pneumosintes
KEGG pathway dpn00970
Organism: Dialister pneumosintes (Prokaryotes > Bacteria > other Bacillota > Dialister)
Derived from the reference map by orthology, which does not show that the pathway is active here.
Class: Genetic Information Processing > Translation

[Reactions]
L-Tyrosine => L-Tyrosyl-tRNA(Tyr). ATP + L-Tyrosine + tRNA(Tyr) <=> AMP + Diphosphate + L-Tyrosyl-tRNA(Tyr) (R02918, EC 6.1.1.1). Catalysed by tyrosyl-tRNA synthetase: BCB69_05235.
L-Alanine => L-Alanyl-tRNA. ATP + L-Alanine + tRNA(Ala) <=> AMP + Diphosphate + L-Alanyl-tRNA (R03038, EC 6.1.1.7). Catalysed by alanyl-tRNA synthetase: BCB69_01355, BCB69_03615.
L-Arginine => L-Arginyl-tRNA(Arg). ATP + L-Arginine + tRNA(Arg) <=> AMP + Diphosphate + L-Arginyl-tRNA(Arg) (R03646, EC 6.1.1.19). Catalysed by arginyl-tRNA synthetase: BCB69_05590.
L-Asparaginyl-tRNA(Asn) => L-Aspartyl-tRNA(Asn). L-Asparaginyl-tRNA(Asn) + L-Glutamate + Orthophosphate + ADP <=> L-Aspartyl-tRNA(Asn) + L-Glutamine + ATP + H2O (R04212, EC 6.3.5.6). Catalysed by aspartyl-tRNA(Asn)/glutamyl-tRNA(Gln) amidotransferase subunit A: gatA (BCB69_03735); aspartyl-tRNA(Asn)/glutamyl-tRNA(Gln) amidotransferase subunit B: BCB69_03730; aspartyl-tRNA(Asn)/glutamyl-tRNA(Gln) amidotransferase subunit C: BCB69_03740.
L-Cysteine => L-Cysteinyl-tRNA(Cys). ATP + L-Cysteine + tRNA(Cys) <=> AMP + Diphosphate + L-Cysteinyl-tRNA(Cys) (R03650, EC 6.1.1.16). Catalysed by cysteinyl-tRNA synthetase: BCB69_03320.
L-Glutamate => L-Glutamyl-tRNA(Gln). ATP + L-Glutamate + tRNA(Gln) <=> AMP + Diphosphate + L-Glutamyl-tRNA(Gln) (R03651, EC 6.1.1.24). Catalysed by nondiscriminating glutamyl-tRNA synthetase: BCB69_02910.
L-Glutamine => Glutaminyl-tRNA. ATP + L-Glutamine + tRNA(Gln) <=> AMP + Diphosphate + Glutaminyl-tRNA (R03652, EC 6.1.1.18). Catalysed by glutaminyl-tRNA synthetase: BCB69_03380.
Glutaminyl-tRNA => L-Glutamyl-tRNA(Gln). Glutaminyl-tRNA + L-Glutamate + Orthophosphate + ADP <=> L-Glutamyl-tRNA(Gln) + L-Glutamine + ATP + H2O (R03905, EC 6.3.5.7). Catalysed by aspartyl-tRNA(Asn)/glutamyl-tRNA(Gln) amidotransferase subunit A: gatA; aspartyl-tRNA(Asn)/glutamyl-tRNA(Gln) amidotransferase subunit B: BCB69_03730; aspartyl-tRNA(Asn)/glutamyl-tRNA(Gln) amidotransferase subunit C: BCB69_03740.
Glycine => Glycyl-tRNA(Gly). ATP + Glycine + tRNA(Gly) <=> AMP + Diphosphate + Glycyl-tRNA(Gly) (R03654, EC 6.1.1.14). Catalysed by glycyl-tRNA synthetase alpha chain: BCB69_04655; glycyl-tRNA synthetase beta chain: BCB69_04650.
L-Histidine => L-Histidyl-tRNA(His). ATP + L-Histidine + tRNA(His) <=> AMP + Diphosphate + L-Histidyl-tRNA(His) (R03655, EC 6.1.1.21). Catalysed by histidyl-tRNA synthetase: BCB69_02995.
L-Isoleucine => L-Isoleucyl-tRNA(Ile). ATP + L-Isoleucine + tRNA(Ile) <=> AMP + Diphosphate + L-Isoleucyl-tRNA(Ile) (R03656, EC 6.1.1.5). Catalysed by isoleucyl-tRNA synthetase: BCB69_05390.
L-Leucine => L-Leucyl-tRNA. ATP + L-Leucine + tRNA(Leu) <=> AMP + Diphosphate + L-Leucyl-tRNA (R03657, EC 6.1.1.4). Catalysed by leucyl-tRNA synthetase: BCB69_02870.
L-Lysine => L-Lysyl-tRNA. ATP + L-Lysine + tRNA(Lys) <=> AMP + Diphosphate + L-Lysyl-tRNA (R03658, EC 6.1.1.6). Catalysed by lysyl-tRNA synthetase, class II: BCB69_05040.
L-Methionine => L-Methionyl-tRNA. ATP + L-Methionine + tRNA(Met) <=> AMP + Diphosphate + L-Methionyl-tRNA (R03659, EC 6.1.1.10). Catalysed by methionyl-tRNA synthetase: BCB69_01915.
L-Methionyl-tRNA + 10-Formyltetrahydrofolate <=> Tetrahydrofolate + N-Formylmethionyl-tRNA (R03940, EC 2.1.2.9). Catalysed by methionyl-tRNA formyltransferase: BCB69_02505.
L-Phenylalanine => L-Phenylalanyl-tRNA(Phe). ATP + L-Phenylalanine + tRNA(Phe) <=> AMP + Diphosphate + L-Phenylalanyl-tRNA(Phe) (R03660, EC 6.1.1.20). Catalysed by phenylalanyl-tRNA synthetase alpha chain: pheS (BCB69_03080); phenylalanyl-tRNA synthetase beta chain: BCB69_03075.
L-Proline => L-Prolyl-tRNA(Pro). ATP + L-Proline + tRNA(Pro) <=> AMP + Diphosphate + L-Prolyl-tRNA(Pro) (R03661, EC 6.1.1.15). Catalysed by prolyl-tRNA synthetase: BCB69_03530.
L-Serine => L-Seryl-tRNA(Ser). ATP + L-Serine + tRNA(Ser) <=> AMP + Diphosphate + L-Seryl-tRNA(Ser) (R03662, EC 6.1.1.11). Catalysed by seryl-tRNA synthetase: BCB69_02815.
L-Threonine => L-Threonyl-tRNA(Thr). ATP + L-Threonine + tRNA(Thr) <=> AMP + Diphosphate + L-Threonyl-tRNA(Thr) (R03663, EC 6.1.1.3). Catalysed by threonyl-tRNA synthetase: BCB69_01970.
L-Tryptophan => L-Tryptophanyl-tRNA(Trp). ATP + L-Tryptophan + tRNA(Trp) <=> AMP + Diphosphate + L-Tryptophanyl-tRNA(Trp) (R03664, EC 6.1.1.2). Catalysed by tryptophanyl-tRNA synthetase: BCB69_00065.
L-Valine => L-Valyl-tRNA(Val). ATP + L-Valine + tRNA(Val) <=> AMP + Diphosphate + L-Valyl-tRNA(Val) (R03665, EC 6.1.1.9). Catalysed by valyl-tRNA synthetase: BCB69_02130.
L-Aspartate => L-Aspartyl-tRNA(Asp). tRNA(Asp) + L-Aspartate + ATP <=> L-Aspartyl-tRNA(Asp) + Diphosphate + AMP (R05577, EC 6.1.1.12). Catalysed by aspartyl-tRNA synthetase: BCB69_02990.
L-Glutamate => L-Glutamyl-tRNA(Glu). tRNA(Glu) + L-Glutamate + ATP <=> L-Glutamyl-tRNA(Glu) + Diphosphate + AMP (R05578, EC 6.1.1.17, 6.1.1.24). Catalysed by glutamyl-tRNA synthetase: BCB69_02780; nondiscriminating glutamyl-tRNA synthetase: BCB69_02910.
L-Serine => L-Seryl-tRNA(Sec). ATP + L-Serine + tRNA(Sec) <=> AMP + Diphosphate + L-Seryl-tRNA(Sec) (R08218, EC 6.1.1.11). Catalysed by seryl-tRNA synthetase: BCB69_02815.

[Other genes on the map]
BCB69_01150: tRNA-Ala [K14218]
BCB69_05565: tRNA-Ala [K14218]
BCB69_01320: tRNA-Arg [K14219]
BCB69_04245: tRNA-Arg [K14219]
BCB69_06165: tRNA-Arg [K14219]
BCB69_01515: tRNA-Arg [K14219]
BCB69_05890: tRNA-Arg [K14219]
BCB69_01225: tRNA-Asn [K14220]
BCB69_04580: tRNA-Asn [K14220]
BCB69_03630: tRNA-Asp [K14221]
BCB69_04555: tRNA-Asp [K14221]
BCB69_03640: tRNA-Cys [K14222]
BCB69_04575: tRNA-Gln [K14223]
BCB69_01230: tRNA-Glu [K14224]
BCB69_04565: tRNA-Glu [K14224]
BCB69_05115: tRNA-Gly [K14225]
BCB69_03635: tRNA-Gly [K14225]
BCB69_04585: tRNA-Gly [K14225]
BCB69_01750: tRNA-Gly [K14225]
BCB69_05615: tRNA-His [K14226]
BCB69_01145: tRNA-Ile [K14227]
BCB69_05570: tRNA-Ile [K14227]
BCB69_04540: tRNA-Leu [K14228]
BCB69_03650: tRNA-Leu [K14228]
BCB69_04395: tRNA-Leu [K14228]
BCB69_04570: tRNA-Lys [K14229]
BCB69_00695: tRNA-Met [K14230]
BCB69_00705: tRNA-Met [K14230]
BCB69_03340: tRNA-Met [K14230]
BCB69_04550: tRNA-Phe [K14231]
BCB69_01510: tRNA-Pro [K14232]
BCB69_01755: tRNA-Pro [K14232]
BCB69_02680: tRNA-Pro [K14232]
BCB69_03030: tRNA-Ser [K14233]
BCB69_01800: tRNA-Thr [K14234]
BCB69_00685: tRNA-Thr [K14234]
BCB69_00700: tRNA-Thr [K14234]
BCB69_06170: tRNA-Trp [K14235]
BCB69_00690: tRNA-Tyr [K14236]
BCB69_01235: tRNA-Val [K14237]
BCB69_01240: tRNA-Val [K14237]
BCB69_04560: tRNA-Val [K14237]
